Cell wall organisation > lignin > monolignol biosynthesis
Physcomitrium patens, MapMan bin assignment (MapMan store resource 542)

Identifier: 21.6.1
Parent bin: Cell wall organisation > lignin
Child terms with annotated genes: Cell wall organisation > lignin > monolignol biosynthesis > Cyt-P450 hydroxylase electron supply (4); Cell wall organisation > lignin > monolignol biosynthesis > p-coumaroyl shikimate/quinate 3'-hydroxylase (C3'H) (1); Cell wall organisation > lignin > monolignol biosynthesis > caffeoyl shikimate esterase (CSE) (1); Cell wall organisation > lignin > monolignol biosynthesis > caffeoyl-CoA 3-O-methyltransferase (CCoA-OMT) (1); Cell wall organisation > lignin > monolignol biosynthesis > cinnamoyl-CoA reductase (CCR) (1); Cell wall organisation > lignin > monolignol biosynthesis > Cyt-P450 hydroxylase scaffold protein (MSBP) (7)

Cell wall organisation > lignin > monolignol biosynthesis > Cyt-P450 hydroxylase electron supply (4):
pp3c14_22890v3.1 pp3c20_9680v3.1 pp3c24_17560v3.1 pp3c8_19940v3.1

Cell wall organisation > lignin > monolignol biosynthesis > p-coumaroyl shikimate/quinate 3'-hydroxylase (C3'H) (1):
- pp3c22_19010v3.1

Cell wall organisation > lignin > monolignol biosynthesis > caffeoyl shikimate esterase (CSE) (1):
pp3c19_14430v3.1

Cell wall organisation > lignin > monolignol biosynthesis > caffeoyl-CoA 3-O-methyltransferase (CCoA-OMT) (1):
- pp3c23_5530v3.1

Cell wall organisation > lignin > monolignol biosynthesis > cinnamoyl-CoA reductase (CCR) (1):
- pp3c7_17190v3.1

Cell wall organisation > lignin > monolignol biosynthesis > Cyt-P450 hydroxylase scaffold protein (MSBP) (7):
pp3c1_6930v3.1, pp3c2_30040v3.1, pp3c21_2980v3.1, pp3c7_25400v3.1, pp3c18_20590v3.1, pp3c1_15400v3.1, pp3c18_20340v3.1
